Organism: Calamus simplicifolius
Source: MapMan bin assignment (PLAZA 5.0)

Genes assigned to this bin (1):
- CALSI_Maker00046198

MapMan bin: RNA processing > organelle machinery > plastidial mRNA stabilisation > ribonucleoprotein (CP29)
Identifier: 16.11.2.1
Parent bin: RNA processing > organelle machinery > plastidial mRNA stabilisation
